Pyridoxine 5'-phosphate biosynthesis in Pseudomonas brassicae

Class: Cofactor biosynthesis. Proteins placed by automatic annotation (unreviewed entries).

Sub-pathway: pyridoxine 5'-phosphate from D-erythrose 4-phosphate
Step 2 of 5: 4-phosphoerythronate dehydrogenase (EC 1.1.1.290). Genes: pdxB (G3436_21045, A0A6B3P0G1)
  4-phospho-D-erythronate + NAD(+) = (R)-3-hydroxy-2-oxo-4-phosphooxybutanoate + NADH + H(+) [RHEA:18829]
Step 3 of 5: phosphoserine transaminase (EC 2.6.1.52). Genes: serC (G3436_16250, A0A6B3NTQ3)
  4-(phosphooxy)-L-threonine + 2-oxoglutarate = (R)-3-hydroxy-2-oxo-4-phosphooxybutanoate + L-glutamate [RHEA:16573]
  O-phospho-L-serine + 2-oxoglutarate = 3-phosphooxypyruvate + L-glutamate [RHEA:14329]
Step 4 of 5: 4-hydroxythreonine-4-phosphate dehydrogenase (EC 1.1.1.262). Genes: pdxA (G3436_13585, A0A6B3NWQ3)
  4-(phosphooxy)-L-threonine + NAD(+) = 3-amino-2-oxopropyl phosphate + CO2 + NADH [RHEA:32275]
Step 5 of 5: pyridoxine 5'-phosphate synthase (EC 2.6.99.2). Genes: pdxJ (G3436_03130, A0A6B3NRN0)
  3-amino-2-oxopropyl phosphate + 1-deoxy-D-xylulose 5-phosphate = pyridoxine 5'-phosphate + phosphate + 2 H2O + H(+) [RHEA:15265]
